L-tryptophan biosynthesis in Pedobacter endophyticus

Class: Amino-acid biosynthesis. Proteins placed by automatic annotation (unreviewed entries).

Sub-pathway: L-tryptophan from chorismate
Step 3 of 5: phosphoribosylanthranilate isomerase (EC 5.3.1.24). Genes: trpF (IZT61_20890, A0A7S9KZ32)
  N-(5-phospho-beta-D-ribosyl)anthranilate = 1-(2-carboxyphenylamino)-1-deoxy-D-ribulose 5-phosphate [RHEA:21540]
Step 4 of 5: indole-3-glycerol-phosphate synthase (EC 4.1.1.48). Genes: trpC (IZT61_11460, A0A7U3Q4S1)
  1-(2-carboxyphenylamino)-1-deoxy-D-ribulose 5-phosphate + H(+) = (1S,2R)-1-C-(indol-3-yl)glycerol 3-phosphate + CO2 + H2O [RHEA:23476]
Step 5 of 5: tryptophan synthase (EC 4.2.1.20). Genes: trpB (IZT61_20895, A0A7S9KZ02), trpA (IZT61_20900, A0A7S9PYJ1)
  (1S,2R)-1-C-(indol-3-yl)glycerol 3-phosphate + L-serine = D-glyceraldehyde 3-phosphate + L-tryptophan + H2O [RHEA:10532]
